Starch and sucrose metabolism in Gordonia polyisoprenivorans VH2
Subsystem of EMBL GEMs Gordonia polyisoprenivorans VH2, a genome-scale metabolic model of Gordonia polyisoprenivorans VH2. It holds 3 reactions and 3 genes.
The model file names no subsystems; reactions are grouped by the subsystem or pathway that their identifiers have in BiGG, VMH, KEGG or MetaCyc, so a group may be only a fragment of its pathway.

reaction | equation | compartment | EC | gene rule | PMID
BGLA: Beta-glucosidase | H2O + Cellobiose => 2 D-Glucose | cytosol | 3.2.1.74 | GPOL_RS14640 | -
MALT: Alpha glucosidase | H2O + Maltose => 2 D-Glucose | cytosol | 3.2.1.20 | GPOL_RS09620 | -
MPL: Maltose phosphorylase | Maltose + Phosphate => D-Glucose + Beta D Glucose 1 phosphate | cytosol | 2.4.1.8 | GPOL_RS06665 | -